IMP biosynthesis via de novo pathway in Mycobacterium botniense

Class: Purine metabolism. Proteins placed by automatic annotation (unreviewed entries).

Sub-pathway: IMP from 5-formamido-1-(5-phospho-D-ribosyl)imidazole-4-carboxamide
Step 1 of 1: IMP cyclohydrolase (EC 3.5.4.10); phosphoribosylaminoimidazolecarboxamide formyltransferase (EC 2.1.2.3). Genes: purH (MBOT_22070, A0A7I9XYG3)
  IMP + H2O = 5-formamido-1-(5-phospho-D-ribosyl)imidazole-4-carboxamide [RHEA:18445]
  (6R)-10-formyltetrahydrofolate + 5-amino-1-(5-phospho-beta-D-ribosyl)imidazole-4-carboxamide = 5-formamido-1-(5-phospho-D-ribosyl)imidazole-4-carboxamide + (6S)-5,6,7,8-tetrahydrofolate [RHEA:22192]

Sub-pathway: N(1)-(5-phospho-D-ribosyl)glycinamide from 5-phospho-alpha-D-ribose 1-diphosphate
Step 1 of 2: amidophosphoribosyltransferase (EC 2.4.2.14). Genes: purF (MBOT_17520, A0A7I9XXB1)
  5-phospho-beta-D-ribosylamine + L-glutamate + diphosphate = 5-phospho-alpha-D-ribose 1-diphosphate + L-glutamine + H2O [RHEA:14905]
Step 2 of 2: phosphoribosylamine--glycine ligase (EC 6.3.4.13). Genes: purD (MBOT_17220, A0A7I9XX79)
  5-phospho-beta-D-ribosylamine + glycine + ATP = N(1)-(5-phospho-beta-D-ribosyl)glycinamide + ADP + phosphate + H(+) [RHEA:17453]

Sub-pathway: N(2)-formyl-N(1)-(5-phospho-D-ribosyl)glycinamide from N(1)-(5-phospho-D-ribosyl)glycinamide (10-formyl THF route)
Step 1 of 1: phosphoribosylglycinamide formyltransferase 1 (EC 2.1.2.2). Genes: purN (MBOT_22060, A0A7I9XYF0)
  N(1)-(5-phospho-beta-D-ribosyl)glycinamide + (6R)-10-formyltetrahydrofolate = N(2)-formyl-N(1)-(5-phospho-beta-D-ribosyl)glycinamide + (6S)-5,6,7,8-tetrahydrofolate + H(+) [RHEA:15053]

Sub-pathway: 5-amino-1-(5-phospho-D-ribosyl)imidazole from N(2)-formyl-N(1)-(5-phospho-D-ribosyl)glycinamide
Step 1 of 2: phosphoribosylformylglycinamidine synthase (EC 6.3.5.3). Genes: purL (MBOT_17480, A0A7I9XX63), purS (MBOT_17430, A0A7I9XX71)
  N(2)-formyl-N(1)-(5-phospho-beta-D-ribosyl)glycinamide + L-glutamine + ATP + H2O = 2-formamido-N(1)-(5-O-phospho-beta-D-ribosyl)acetamidine + L-glutamate + ADP + phosphate + H(+) [RHEA:17129]
Step 1 of 2: phosphoribosylformylglycinamidine synthase (EC 6.3.5.3); glutaminase (EC 3.5.1.2). Genes: purQ (MBOT_17440, A0A7I9XX55)
  N(2)-formyl-N(1)-(5-phospho-beta-D-ribosyl)glycinamide + L-glutamine + ATP + H2O = 2-formamido-N(1)-(5-O-phospho-beta-D-ribosyl)acetamidine + L-glutamate + ADP + phosphate + H(+) [RHEA:17129]
  L-glutamine + H2O = L-glutamate + NH4(+) [RHEA:15889]
Step 2 of 2: phosphoribosylformylglycinamidine cyclo-ligase (EC 6.3.3.1). Genes: purM (MBOT_17530, A0A7I9XX81)
  2-formamido-N(1)-(5-O-phospho-beta-D-ribosyl)acetamidine + ATP = 5-amino-1-(5-phospho-beta-D-ribosyl)imidazole + ADP + phosphate + H(+) [RHEA:23032]

Sub-pathway: 5-amino-1-(5-phospho-D-ribosyl)imidazole-4-carboxylate from 5-amino-1-(5-phospho-D-ribosyl)imidazole (N5-CAIR route)
Step 1 of 2: 5-(carboxyamino)imidazole ribonucleotide synthase (EC 6.3.4.18). Genes: purK (MBOT_02930, A0A7I9XT11)
  5-amino-1-(5-phospho-beta-D-ribosyl)imidazole + hydrogencarbonate + ATP = 5-carboxyamino-1-(5-phospho-D-ribosyl)imidazole + ADP + phosphate + 2 H(+) [RHEA:19317]
Step 2 of 2: 5-(carboxyamino)imidazole ribonucleotide mutase (EC 5.4.99.18). Genes: purE (MBOT_02920, A0A7I9XUF6)
  5-carboxyamino-1-(5-phospho-D-ribosyl)imidazole + H(+) = 5-amino-1-(5-phospho-D-ribosyl)imidazole-4-carboxylate [RHEA:13193]

Sub-pathway: 5-amino-1-(5-phospho-D-ribosyl)imidazole-4-carboxamide from 5-amino-1-(5-phospho-D-ribosyl)imidazole-4-carboxylate
Step 1 of 2: phosphoribosylaminoimidazolesuccinocarboxamide synthase (EC 6.3.2.6). Genes: purC (MBOT_17350, A0A7I9XX56)
  5-amino-1-(5-phospho-D-ribosyl)imidazole-4-carboxylate + L-aspartate + ATP = (2S)-2-[5-amino-1-(5-phospho-beta-D-ribosyl)imidazole-4-carboxamido]succinate + ADP + phosphate + 2 H(+) [RHEA:22628]
Step 2 of 2: adenylosuccinate lyase (EC 4.3.2.2). Genes: purB (MBOT_17310, A0A7I9XX57)
  N(6)-(1,2-dicarboxyethyl)-AMP = fumarate + AMP [RHEA:16853]
  (2S)-2-[5-amino-1-(5-phospho-beta-D-ribosyl)imidazole-4-carboxamido]succinate = 5-amino-1-(5-phospho-beta-D-ribosyl)imidazole-4-carboxamide + fumarate [RHEA:23920]
